Pathway: Selenocompound metabolism - Bacillus thuringiensis serovar konkukian 97-27
KEGG pathway btk00450
Organism: Bacillus thuringiensis serovar konkukian 97-27 (Prokaryotes > Bacteria > Bacilli > Bacillus)
Projected from a reference pathway through KEGG orthologs, so not all of it need apply to this organism.
Class: Metabolism > Metabolism of other amino acids

## Reactions
- L-Selenocysteine => L-Alanine + Hydrogen selenide. L-Selenocysteine + Reduced acceptor <=> Hydrogen selenide + L-Alanine + Acceptor (R03599, EC 4.4.1.16). Catalysed by cysteine desulfurase / selenocysteine lyase: csd (BT9727_4690).
- L-Seryl-tRNA(Sec) + Selenophosphoric acid => L-Selenocysteinyl-tRNA(Sec). L-Seryl-tRNA(Sec) + Selenophosphoric acid <=> L-Selenocysteinyl-tRNA(Sec) + Orthophosphate (R08219, EC 2.9.1.1). Catalysed by L-seryl-tRNA(Ser) seleniumtransferase: selA (BT9727_4579).
- Selenate => Adenylyl selenate. ATP + Selenate <=> Diphosphate + Adenylyl selenate (R04929, EC 2.7.7.4). Catalysed by sulfate adenylyltransferase: sat (BT9727_1304).
- L-Selenocysteine => L-Selenocystathionine. O-Phosphorylhomoserine + L-Selenocysteine <=> L-Selenocystathionine + Orthophosphate (R04944, EC 2.5.1.48). Catalysed by cystathionine gamma-synthase: metC (BT9727_3997).
- L-Selenocystathionine => Selenohomocysteine. L-Selenocystathionine + H2O <=> Selenohomocysteine + Ammonia + Pyruvate (R04941, EC 4.4.1.13). Catalysed by cysteine-S-conjugate beta-lyase: metC (BT9727_3998); cysteine-S-conjugate beta-lyase: patB (BT9727_4616).
- Selenohomocysteine => L-Selenomethionine. Selenohomocysteine + 5-Methyltetrahydropteroyltri-L-glutamate <=> L-Selenomethionine + Tetrahydropteroyltri-L-glutamate (R09365, EC 2.1.1.13, 2.1.1.14). Catalysed by 5-methyltetrahydrofolate--homocysteine methyltransferase: metH (BT9727_3995); 5-methyltetrahydropteroyltriglutamate--homocysteine methyltransferase: metE (BT9727_3744); methionine synthase / methylenetetrahydrofolate reductase (NADH): metE (BT9727_3996).
- L-Selenomethionine => Methaneselenol. L-Selenomethionine + H2O <=> Methaneselenol + Ammonia + 2-Oxobutanoate (R04770, EC 4.4.1.11). Catalysed by methionine-gamma-lyase: megL (BT9727_4388).
- L-Selenomethionine => Selenomethionyl-tRNA(Met). ATP + L-Selenomethionine + tRNA(Met) <=> AMP + Diphosphate + Selenomethionyl-tRNA(Met) (R04773, EC 6.1.1.10). Catalysed by methionyl-tRNA synthetase: metS (BT9727_0034), metG (BT9727_4747).
- L-Selenocysteine => L-Selenocystathionine. O-Succinyl-L-homoserine + L-Selenocysteine <=> L-Selenocystathionine + Succinate (R04946, EC 2.5.1.48). Catalysed by cystathionine gamma-synthase: metC.
- Selenite => Hydrogen selenide. Hydrogen selenide + 3 NADP+ + 3 H2O <=> Selenite + 3 NADPH + 5 H+ (R03596, EC 1.8.1.9). Catalysed by thioredoxin reductase (NADPH): trxB (BT9727_4836).
- Methylselenic acid => Methaneselenol. 2 NADPH + 2 H+ + Methylselenic acid <=> 2 NADP+ + 2 H2O + Methaneselenol (R09372, EC 1.8.1.9). Catalysed by thioredoxin reductase (NADPH): trxB.

## Compounds on the reference map, across all species
Protein; L-Alanine; Hydrogen selenide; Dimethyl selenide; Selenophosphoric acid; L-Selenomethionine; Selenomethionyl-tRNA(Met); Selenite; Adenylyl selenate; L-Selenocysteine; Se-Methyl-L-selenocysteine; Se-Methylselenomethionine; gamma-Glutamyl-Se-methylselenocysteine; Selenate; Selenohomocysteine; L-Selenocystathionine; Methaneselenol; L-Seryl-tRNA(Sec); L-Selenocysteinyl-tRNA(Sec); O-Phosphoseryl-tRNA(Sec); Selenodiglutathione; Glutathioselenol; Trimethylselenonium; 1-Methylseleno-N-acetyl-D-galactosamine; Methylselenic acid; Methylselenopyruvate; Methylselenocysteine Se-oxide
